Cytoskeleton organisation > microfilament network > actin organisation > regulatory protein (WALLIN)
Solanum lycopersicum, MapMan bin assignment (MapMan store resource 539)

Identifier: 20.2.3.3
Parent bin: Cytoskeleton organisation > microfilament network > actin organisation

Genes assigned to this bin (1):
- LOC101259492 (WEB family protein At3g51220)
